A KEGG organism pathway
Organism: Agromyces badenianii (Prokaryotes > Bacteria > Actinomycetota > Agromyces)
Genes are placed on KEGG's reference pathway by orthology. The organism may not use every step.
Only part of this genome's gene assignments is listed here.

Interactions and regulation (reference wiring, genes placed by orthology)
- Ascorbate is linked to the complex of DCE93_09930 [ulaC] + DCE93_09925 [ulaB] (relation type not given).
- The complex of DCE93_09930 [ulaC] + DCE93_09925 [ulaB] is linked to L-Ascorbate 6-phosphate (relation type not given).

Genes
- DCE93_09930: PTS ascorbate transporter subunit IIA [K02821; EC 2.7.1.194]
- DCE93_09925: PTS ascorbate transporter subunit IIB [K02822; EC 2.7.1.194]
- ptsP (DCE93_11440): phosphoenolpyruvate--protein phosphotransferase [K08483; EC 2.7.3.9]

The pathway described above: Phosphotransferase system (PTS) - Agromyces badenianii
KEGG pathway agm02060
Class: Environmental Information Processing > Membrane transport

The phosphoenolpyruvate (PEP)-dependent phosphotransferase system (PTS) is a major mechanism used by bacteria for uptake of carbohydrates, particularly hexoses, hexitols, and disaccharides, where the source of energy is from PEP. The PTS consists of two general components, enzyme I (EI) and histidine phosphocarrier protein (HPr), and of membrane-bound sugar specific permeases (enzymes II). Each enzyme II (EII) complex consists of one or two hydrophobic integral membrane domains (domains C and D) and two hydrophilic domains (domains A and B). EII complexes may exist as distinct proteins or as a single multidomain protein. The PTS catalyzes the uptake of carbohydrates and their conversion into their respective phosphoesters during transport. There are four successive phosphoryl transfers in the PTS. Initial autophosphorylation of EI, using PEP as a substrate, is followed by transfer of the phosphoryl group from EI to HPr. EIIA catalyzes the self-phosphoryl transfer from HPr after which the phosphoryl group is transferred to histidine or cysteine residues of EIIB. The sugar is transported through the membrane-bound EIIC and is phosphorylated by the appropriate sugar-specific EIIB.
